Organism: Fragaria vesca
Source: MapMan bin assignment (PLAZA 5.0)

Component VPS11 (1):
FvH4_6g40910

Component VPS16/VCL1 (2):
FvH4_6g38010, FvH4_6g38590

Component VPS18 (1):
FvH4_6g44560

Component VPS33 (2):
FvH4_5g35750, FvH4_7g18830

Component VPS39 (1):
FvH4_1g13311

Component VPS41/VAM2 (1):
FvH4_3g30370

Component VPS3 (1):
FvH4_3g11790

Component VPS8 (1):
FvH4_7g17640

MapMan bin: Vesicle trafficking > post-Golgi trafficking > vesicle tethering > HOPS/CORVET tethering complexes
Identifier: 22.3.4.9
Parent bin: Vesicle trafficking > post-Golgi trafficking > vesicle tethering
Child terms with annotated genes: Vesicle trafficking > post-Golgi trafficking > vesicle tethering > HOPS/CORVET tethering complexes > component VPS11 (1); Vesicle trafficking > post-Golgi trafficking > vesicle tethering > HOPS/CORVET tethering complexes > component VPS16/VCL1 (2); Vesicle trafficking > post-Golgi trafficking > vesicle tethering > HOPS/CORVET tethering complexes > component VPS18 (1); Vesicle trafficking > post-Golgi trafficking > vesicle tethering > HOPS/CORVET tethering complexes > component VPS33 (2); Vesicle trafficking > post-Golgi trafficking > vesicle tethering > HOPS/CORVET tethering complexes > HOPS-specific component VPS39 (1); Vesicle trafficking > post-Golgi trafficking > vesicle tethering > HOPS/CORVET tethering complexes > HOPS-specific component VPS41/VAM2 (1); Vesicle trafficking > post-Golgi trafficking > vesicle tethering > HOPS/CORVET tethering complexes > CORVET-specific component VPS3 (1); Vesicle trafficking > post-Golgi trafficking > vesicle tethering > HOPS/CORVET tethering complexes > CORVET-specific component VPS8 (1)
